Chorismate biosynthesis in Thiocapsa rosea

Class: Metabolic intermediate biosynthesis. Proteins placed by automatic annotation (unreviewed entries).

Sub-pathway: chorismate from D-erythrose 4-phosphate and phosphoenolpyruvate
Step 1 of 7: 3-deoxy-7-phosphoheptulonate synthase (EC 2.5.1.54). Genes: BDD21_0981 (A0A495V2T4), BDD21_3420 (A0A495VB01)
  D-erythrose 4-phosphate + phosphoenolpyruvate + H2O = 7-phospho-2-dehydro-3-deoxy-D-arabino-heptonate + phosphate [RHEA:14717]
Step 2 of 7: 3-dehydroquinate synthase (EC 4.2.3.4). Genes: aroB (BDD21_1442, A0A495V5V0)
  7-phospho-2-dehydro-3-deoxy-D-arabino-heptonate = 3-dehydroquinate + phosphate [RHEA:21968]
Step 3 of 7: 3-dehydroquinate dehydratase (EC 4.2.1.10). Genes: aroQ (BDD21_1533, A0A495V728)
  3-dehydroquinate = 3-dehydroshikimate + H2O [RHEA:21096]
Step 4 of 7: shikimate dehydrogenase (NADP(+)) (EC 1.1.1.25). Genes: aroE (BDD21_1361, A0A495V3L0)
  shikimate + NADP(+) = 3-dehydroshikimate + NADPH + H(+) [RHEA:17737]
Step 5 of 7: shikimate kinase (EC 2.7.1.71). Genes: aroK (BDD21_1441, A0A495V437)
  shikimate + ATP = 3-phosphoshikimate + ADP + H(+) [RHEA:13121]
Step 6 of 7: 3-phosphoshikimate 1-carboxyvinyltransferase (EC 2.5.1.19). Genes: aroA (BDD21_0429, A0A495V5N6)
  3-phosphoshikimate + phosphoenolpyruvate = 5-O-(1-carboxyvinyl)-3-phosphoshikimate + phosphate [RHEA:21256]
Step 7 of 7: chorismate synthase (EC 4.2.3.5). Genes: aroC (BDD21_3920, A0A495VDE5)
  5-O-(1-carboxyvinyl)-3-phosphoshikimate = chorismate + phosphate [RHEA:21020]
